MapMan bin: Protein modification > acetylation > bifunctional lysine and N-terminal acetyltransferase activities > bifunctional lysine and N-terminal acetyltransferase *(GNAT5)
Species: Solanum tuberosum
Database: MapMan bin assignment (Mercator4 v7, UniTato)
Identifier: 18.2.8.4
Parent bin: Protein modification > acetylation > bifunctional lysine and N-terminal acetyltransferase activities

Genes assigned to this bin (1):
- Soltu.DM.05G007900
